Riboflavin biosynthesis in Aromatoleum aromaticum EbN1

Class: Cofactor biosynthesis. Proteins placed by automatic annotation (unreviewed entries).

Sub-pathway: 2-hydroxy-3-oxobutyl phosphate from D-ribulose 5-phosphate
Step 1 of 1: 3,4-dihydroxy-2-butanone-4-phosphate synthase (EC 4.1.99.12). Genes: ribAB (ebA3567, Q5P3H2)
  D-ribulose 5-phosphate = (2S)-2-hydroxy-3-oxobutyl phosphate + formate + H(+) [RHEA:18457]

Sub-pathway: 5-amino-6-(D-ribitylamino)uracil from GTP
Step 1 of 4: GTP cyclohydrolase II (EC 3.5.4.25). Genes: ribA (ebA3120, Q5P489)
  GTP + 4 H2O = 2,5-diamino-6-hydroxy-4-(5-phosphoribosylamino)-pyrimidine + formate + 2 phosphate + 3 H(+) [RHEA:23704]
Step 2 of 4: diaminohydroxyphosphoribosylaminopyrimidine deaminase (EC 3.5.4.26); 5-amino-6-(5-phosphoribosylamino)uracil reductase (EC 1.1.1.193). Genes: ribD (ebA1045, Q5P7N9)
  2,5-diamino-6-hydroxy-4-(5-phosphoribosylamino)-pyrimidine + H2O + H(+) = 5-amino-6-(5-phospho-D-ribosylamino)uracil + NH4(+) [RHEA:21868]
  5-amino-6-(5-phospho-D-ribitylamino)uracil + NADP(+) = 5-amino-6-(5-phospho-D-ribosylamino)uracil + NADPH + H(+) [RHEA:17845]
